Clusters of the STRING functional association network
Organism: Malassezia sympodialis ATCC 42132
Each line gives the genes, then the name.

MSYG_0700, MSYG_0928, MSYG_1100, MSYG_1250, MSYG_1260, MSYG_1448, MSYG_1554, MSYG_2795, MSYG_2810, MSYG_3824, MSYG_3697, MSYG_3742, MSY001_0476, MSY001_1835 -> Mixed, incl. RGS domain superfamily, and Glycosyl hydrolase catalytic core
MSYG_1250, MSYG_1554, MSYG_3824, MSYG_3697, MSYG_3742 -> Glycosyl hydrolase catalytic core, and Beta-glucanase activity
MSYG_0928, MSYG_1100, MSYG_1260, MSYG_1448, MSYG_2810 -> RGS domain superfamily, and Regulation of establishment or maintenance of cell polarity
MSYG_0092, PDA1, RPE1, IDP1, LPD1, TKL1, MSYG_0873, PCK1, MSYG_1420, PYC2, MDH1, MSYG_1263, MSYG_1512, MSYG_1580, MSYG_1394, MSYG_1766, FBP1, CIT1, IDH1, ACO1, PDB1, LSC1, MSYG_3087, MSYG_3034, MSYG_3127, MSYG_3236, GND2, MSYG_3857, ZWF1, MSYG_4483, MSY001_0483, PGM2, MSY001_0848, FUM1, LYS12, MSY001_0827, SEC53, PGI1, MSY001_1828, MSY001_1670, FBA1, TPI1, LYS20, MSY001_2038, IDH2, PGK1, LSC2, KGD2, MSY001_3198, TAL1, MSY001_3330, CDC19, LYS4, ENO1, MSY001_0536, KGD1, FDH1, TDH1 -> Carbon metabolism, and Glycolysis
PDA1, IDP1, LPD1, PCK1, PYC2, MDH1, MSYG_1512, CIT1, IDH1, ACO1, PDB1, LSC1, MSYG_3087, MSYG_3236, MSYG_3857, MSY001_0848, FUM1, LYS12, MSY001_0827, MSY001_1828, MSY001_1670, LYS20, IDH2, LSC2, KGD2, MSY001_3198, LYS4, KGD1, FDH1 -> Citrate cycle (TCA cycle), and Lysine biosynthesis
PDA1, IDP1, LPD1, MDH1, CIT1, IDH1, ACO1, PDB1, LSC1, MSYG_3087, LYS12, MSY001_0827, LYS20, IDH2, LSC2, KGD2, MSY001_3198, LYS4, KGD1 -> Citrate cycle (TCA cycle), and Lysine biosynthesis
PDA1, IDP1, LPD1, CIT1, IDH1, ACO1, PDB1, LSC1, MSYG_3087, MSY001_0827, IDH2, LSC2, KGD2, KGD1 -> Citrate cycle (TCA cycle)
PDA1, LPD1, PDB1, MSYG_3087, MSY001_0827 -> Pyruvate dehydrogenase complex
IDP1, CIT1, IDH1, ACO1, IDH2 -> Isocitrate metabolic process, and Citrate synthase
PCK1, PYC2, MSYG_1512, MSYG_3236, MSYG_3857, MSY001_0848, FUM1, MSY001_1828, MSY001_1670, FDH1 -> Mixed, incl. Malate metabolic process, and Aspartate metabolic process
PCK1, PYC2, MSYG_3236, MSY001_0848, MSY001_1828 -> Aspartate metabolic process, and Biotin
MSYG_0092, RPE1, TKL1, MSYG_0873, MSYG_1420, MSYG_1263, MSYG_1580, MSYG_1766, FBP1, MSYG_3034, MSYG_3127, GND2, ZWF1, MSYG_4483, MSY001_0483, PGM2, SEC53, PGI1, FBA1, TPI1, MSY001_2038, PGK1, TAL1, MSY001_3330, CDC19, ENO1, MSY001_0536, TDH1 -> Glycolytic process, and Pentose phosphate pathway
MSYG_0092, TKL1, MSYG_0873, MSYG_1420, MSYG_1766, FBP1, MSYG_3034, MSYG_3127, GND2, ZWF1, MSY001_0483, PGM2, PGI1, FBA1, TPI1, PGK1, TAL1, MSY001_3330, CDC19, ENO1, MSY001_0536, TDH1 -> Glycolytic process, and Pentose phosphate pathway
TKL1, MSYG_0873, FBP1, MSYG_3127, MSY001_0483, PGM2, PGI1, FBA1, TPI1, PGK1, TAL1, CDC19, ENO1, TDH1 -> Glycolytic process, and Insulin effects increased synthesis of Xylulose-5-Phosphate
FBA1, TPI1, PGK1, CDC19, ENO1, TDH1 -> Glycolytic process
TKL1, MSYG_0873, FBP1, MSYG_3127, PGM2, PGI1, TAL1 -> Pentose phosphate pathway
MSYG_0011, MSYG_3222, MSY001_0858, ICL1, MSY001_1673, DAL7 -> ICL/PEPM domain, and Glyoxylate reductase activity
MSYG_0048, MSYG_1069, MSYG_1537, ISW2, MSY001_3112 -> ISWI-type complex, and Chromo domain
MSYG_0043, MSYG_0029, GLT1, MSYG_0179, MSYG_0202, ARG1, HIS6, MSYG_0482, MSYG_0660, MSYG_0768, URA2, ILV2, ILV3, MSYG_1518, HOM2, MSYG_1861, MSYG_2050, MSYG_2153, MSYG_2461, RAD16, MSYG_3038, HIS3, MSYG_3260, THR1, MSYG_3923, ILV6, MSYG_4047, ASN2, MSYG_4471, MSY001_0225, CAR2, MSY001_0192, MSY001_0488, MSY001_0539, SER3, MSY001_0798, BAT1, THR4, MSY001_1283, MSY001_1174, TRP5, MSY001_0721, MSY001_1532, GLN1, MSY001_1970, MSY001_1751, MSY001_2430, MSY001_2937, HIS1, ILV5, TRP2, MSY001_3476, ARO2, LEU1, ARG4, ILV1, LEU2, MSY001_3306 -> Cellular amino acid biosynthetic process
MSYG_0179, MSYG_0202, HIS6, MSYG_0482, MSYG_0660, ILV2, ILV3, HOM2, MSYG_1861, MSYG_2153, RAD16, HIS3, THR1, ILV6, MSYG_4471, MSY001_0225, SER3, BAT1, THR4, MSY001_1283, TRP5, MSY001_0721, MSY001_1751, MSY001_2937, HIS1, ILV5, TRP2, MSY001_3476, ARO2, LEU1, ILV1, LEU2, MSY001_3306 -> Cellular amino acid biosynthetic process
MSYG_0179, MSYG_0202, HIS6, MSYG_0482, MSYG_1861, MSYG_2153, RAD16, HIS3, MSYG_4471, MSY001_0225, TRP5, MSY001_0721, MSY001_2937, HIS1, TRP2, ARO2, MSY001_3306 -> Aromatic amino acid family biosynthetic process, and Histidine metabolic process
MSYG_0179, MSYG_0482, TRP5, MSY001_0721, TRP2 -> Tryptophan biosynthetic process
HIS6, MSYG_2153, HIS3, MSY001_0225, HIS1, MSY001_3306 -> Histidine metabolic process
MSYG_0660, ILV2, ILV3, HOM2, THR1, ILV6, SER3, BAT1, THR4, MSY001_1283, MSY001_1751, ILV5, MSY001_3476, LEU1, ILV1, LEU2 -> Branched-chain amino acid biosynthetic process, and Threonine biosynthetic process
MSYG_0660, ILV2, ILV3, ILV6, BAT1, LEU1, ILV1, LEU2 -> Valine, leucine and isoleucine biosynthesis
HOM2, THR1, THR4, MSY001_1751, MSY001_3476 -> Threonine biosynthetic process
MSYG_0043, MSYG_0029, GLT1, ARG1, MSYG_0768, URA2, MSYG_2461, MSYG_3038, MSYG_3260, MSYG_3923, MSYG_4047, ASN2, CAR2, MSY001_0192, MSY001_0488, MSY001_0539, MSY001_0798, MSY001_1174, MSY001_1532, GLN1, MSY001_1970, MSY001_2430, ARG4 -> Glutamine family amino acid metabolic process
ARG1, MSYG_2461, MSYG_3038, MSYG_3260, MSYG_3923, MSYG_4047, CAR2, MSY001_0488, MSY001_1174, ARG4 -> Arginine metabolic process
ARG1, MSYG_3260, MSYG_4047, MSY001_0488, ARG4 -> Arginine biosynthetic process
GLT1, MSYG_0768, URA2, ASN2, MSY001_1532, GLN1, MSY001_2430 -> Glutamate metabolic process, and Glutamine metabolic process
MSYG_0169, RPD3, MSYG_1573, MSYG_1775, MSYG_2011, MSYG_2576, MSYG_3351, MSYG_3832, HOS2, MSY001_2853, MSY001_3367, MSY001_1442, MSY001_2954 -> Histone deacetylation, and Set3 complex
MSYG_0163, MSYG_1409, MSYG_1853, MSYG_2030, MSYG_2029, MSYG_3004 -> Peptidase M20A, and Carbon-nitrogen hydrolase
ADE1, APT1, MSYG_0623, MSYG_0409, MSYG_0724, MET6, MSYG_0944, MSYG_1478, ADE2, MSYG_1740, GUA1, MSYG_2312, MSYG_2317, ADE3, GUK1, MSYG_2638, MSYG_2724, DUT1, MSYG_2776, MSYG_2900, MSYG_2835, YNK1, MSYG_3047, MSYG_3170, MSYG_3225, MSYG_3362, MSYG_3804, ADE17, RNR1, MSYG_4274, MSYG_4416, MSY001_0617, MSY001_0473, ADE12, SAM1, MSY001_0893, URA7, IMD4, MSY001_1576, ADE4, ADE13, MSY001_1816, URA6, ADE6, MSY001_3156, ADK1, MSY001_2923, MSY001_2971, RNR2, MSY001_2014 -> Metabolism of nucleotides, and One carbon pool by folate
APT1, MSYG_0409, MSYG_0944, MSYG_1478, MSYG_1740, GUA1, MSYG_2312, GUK1, DUT1, MSYG_2776, MSYG_2900, MSYG_2835, YNK1, MSYG_3047, MSYG_3170, RNR1, MSY001_0473, URA7, IMD4, URA6, ADK1, MSY001_2923, RNR2 -> Interconversion of nucleotide di- and triphosphates, and Purine-containing compound salvage
MSYG_0944, MSYG_1478, GUK1, DUT1, MSYG_2776, MSYG_2900, MSYG_2835, YNK1, MSYG_3170, RNR1, MSY001_0473, URA7, URA6, RNR2 -> Interconversion of nucleotide di- and triphosphates
GUK1, RNR1, MSY001_0473, URA6, RNR2 -> Ribonucleoside-diphosphate reductase complex, and Nucleoside monophosphate kinase activity
MSYG_0169, RPD3, MSYG_2011, MSYG_3351, MSYG_3832, HOS2, MSY001_2954 -> Set3 complex, and Histone deacetylase domain
MSYG_0944, DUT1, MSYG_2776, MSYG_2900, MSYG_2835, MSYG_3170 -> 2-deoxyribonucleotide metabolic process
APT1, MSYG_0409, MSYG_3047, ADK1, MSY001_2923 -> Purine salvage, and Adenylate kinase activity
ADE1, MSYG_0623, MSYG_0724, MET6, ADE2, MSYG_2317, ADE3, MSYG_2724, MSYG_3225, MSYG_3804, ADE17, MSYG_4274, MSYG_4416, MSY001_0617, ADE12, SAM1, MSY001_0893, MSY001_1576, ADE4, ADE13, MSY001_1816, ADE6, MSY001_3156, MSY001_2971, MSY001_2014 -> One carbon pool by folate, and Purine ribonucleoside monophosphate biosynthesis
